RNA processing > RNA modification > pseudouridylation > tRNA pseudouridine synthase (TruD)
Cenchrus purpureus, MapMan bin assignment (PLAZA 5.0)

Identifier: 16.5.3.3
Parent bin: RNA processing > RNA modification > pseudouridylation

Genes assigned to this bin (5):
- GWHGAORA003517
- GWHGAORA003530
- GWHGAORA006205
- GWHGAORA038497
- GWHGAORA049670
